MapMan bin: Vesicle trafficking > post-Golgi trafficking > vacuolar protein sorting > lytic vacuole sorting receptor (VSR)
Species: Punica granatum
Database: MapMan bin assignment (PLAZA 5.0)
Identifier: 22.3.3.1
Parent bin: Vesicle trafficking > post-Golgi trafficking > vacuolar protein sorting

Genes assigned to this bin (4):
- PGR042G3630
- PGR004G0599
- PGR031G3158
- PGR042G2494
